Glycerolipid metabolism - Diabrotica virgifera virgifera (western corn rootworm)
KEGG pathway dvv00561
Organism: Diabrotica virgifera virgifera (western corn rootworm) (Eukaryotes > Animals > Insects > Coleoptera)
Genes are placed on KEGG's reference pathway by orthology. The organism may not use every step.
Class: Metabolism > Lipid metabolism

## Triacylglycerol biosynthesis (module M00089, complete in this genome)
1) sn-Glycerol 3-phosphate => 1-Acyl-sn-glycerol 3-phosphate. sn-Glycerol 3-phosphate + Acyl-CoA <=> 1-Acyl-sn-glycerol 3-phosphate + CoA (R00851, EC 2.3.1.15). Catalysed by glycerol-3-phosphate O-acyltransferase 1/2: mino (114336016); glycerol-3-phosphate O-acyltransferase 3/4: Gpat4 (126884068).
2) 1-Acyl-sn-glycerol 3-phosphate => Phosphatidate. Phosphatidate + CoA <=> 1-Acyl-sn-glycerol 3-phosphate + Acyl-CoA (R02241, EC 2.3.1.51). Catalysed by lysophosphatidate acyltransferase: Agpat1 (114333524); lysocardiolipin and lysophospholipid acyltransferase: 126879468; lysophospholipid acyltransferase 1/2: oys (114326306); lysophosphatidic acid acyltransferase / lysophosphatidylinositol acyltransferase: 126888143.
3) Phosphatidate => 1,2-Diacyl-sn-glycerol. Phosphatidate + H2O <=> 1,2-Diacyl-sn-glycerol + Orthophosphate (R02239, EC 3.1.3.4). Catalysed by phospholipid phosphatase: 114325453, 114332038, 114345661; phosphatidate phosphatase LPIN: Lpin (114331495); diacylglycerol diphosphate phosphatase / phosphatidate phosphatase: 114326687.
4) 1,2-Diacyl-sn-glycerol => Triacylglycerol. Triacylglycerol + CoA <=> 1,2-Diacyl-sn-glycerol + Acyl-CoA (R02251, EC 2.3.1.20). Catalysed by diacylglycerol O-acyltransferase 1: mdy (126881363).

## Acylglycerol degradation (module M00098, complete in this genome)
1) Triacylglycerol => 1,2-Diacyl-sn-glycerol. Triacylglycerol + H2O <=> 1,2-Diacyl-sn-glycerol + Fatty acid (R02250, EC 3.1.1.3). Catalysed by bile salt-stimulated lipase: 114345466; pancreatic triacylglycerol lipase: 114324773, 114334888, 114337794, 114337797, 126879983; patatin-like phospholipase domain-containing protein 2: 126884183.
2) 1,2-Diacyl-sn-glycerol => 1-Acylglycerol. 1,2-Diacyl-sn-glycerol + H2O <=> 1-Acylglycerol + Fatty acid (R02687, EC 3.1.1.3). Catalysed by bile salt-stimulated lipase: 114345466; pancreatic triacylglycerol lipase: 114324773, 114334888, 114337794, 114337797, 126879983; patatin-like phospholipase domain-containing protein 2: 126884183.
3) 1-Acylglycerol => Glycerol. 1-Acylglycerol + H2O <=> Glycerol + Fatty acid (R01351, EC 3.1.1.23). Catalysed by abhydrolase domain-containing protein 16A: 114336010.

## Further reactions
  Glycerol => sn-Glycerol 3-phosphate. ATP + Glycerol <=> ADP + sn-Glycerol 3-phosphate (R00847, EC 2.7.1.30). Catalysed by glycerol kinase: Gk1 (114329073), 114329796, 126885908.
  1-Acylglycerol => 1-Acyl-sn-glycerol 3-phosphate. ATP + 1-Acylglycerol <=> ADP + 1-Acyl-sn-glycerol 3-phosphate (R02757, EC 2.7.1.94). Catalysed by acylglycerol kinase: Mulk (126881075).
  1,2-Diacyl-sn-glycerol => Phosphatidate. ATP + 1,2-Diacyl-sn-glycerol <=> ADP + Phosphatidate (R02240, EC 2.7.1.107). Catalysed by diacylglycerol kinase (ATP): Dgk (114331137), rdgA (114332203), 114336460, 126886270, Dgkepsilon (126888184).
  Glycerol <=> D-Glyceraldehyde. Glycerol + NAD+ <=> D-Glyceraldehyde + NADH + H+ (R01036, EC 1.1.1.21). Catalysed by aldehyde reductase: 114338701, 114342828, 114343211, 126879258.
  D-Glyceraldehyde <=> D-Glycerate. D-Glyceraldehyde + NAD+ + H2O <=> D-Glycerate + NADH + H+ (R01752, EC 1.2.1.3). Catalysed by aldehyde dehydrogenase (NAD+): 114327925, 126888229; aldehyde dehydrogenase family 7 member A1: Aldh7A1 (114326553).
  D-Glycerate => 2-Phospho-D-glycerate. D-Glycerate + ATP <=> 2-Phospho-D-glycerate + ADP (R08572, EC 2.7.1.165). Catalysed by glycerate 2-kinase: 114326255.
  Glycerol <=> D-Glyceraldehyde. Glycerol + NADP+ <=> D-Glyceraldehyde + NADPH + H+ (R01041, EC 1.1.1.2, 1.1.1.21). Catalysed by alcohol dehydrogenase (NADP+): 114325589, 114327052, 114327053, 114331653, 114337843, 114340575, 114343233, 126881434, 126882655, 126883869, 126883871, 126883874, 126884056, 126886985, 126886986, 126886988, 126892454; aldehyde reductase: 114338701, 114342828, 114343211, 126879258.

## Other genes on the map
  114330509: pancreatic triacylglycerol lipase isoform X1

## Modules complete in this genome
  Acylglycerol degradation (M00098)
  Triacylglycerol biosynthesis (M00089)
